Siroheme biosynthesis in Pedobacter caeni

Class: Porphyrin-containing compound metabolism. Proteins placed by automatic annotation (unreviewed entries).

Sub-pathway: sirohydrochlorin from precorrin-2
Step 1 of 1: precorrin-2 dehydrogenase (EC 1.3.1.76). Genes: SAMN04488522_102788 (A0A1M5AKW3)
  precorrin-2 + NAD(+) = sirohydrochlorin + NADH + 2 H(+) [RHEA:15613]
